MapMan bin: RNA biosynthesis > transcriptional regulation > bZIP  transcription factor superfamily > TGA transcription factor activity
Species: Zea mays
Database: MapMan bin assignment (PLAZA 5.0)
Identifier: 15.5.4.4
Parent bin: RNA biosynthesis > transcriptional regulation > bZIP  transcription factor superfamily
Child terms with annotated genes: RNA biosynthesis > transcriptional regulation > bZIP  transcription factor superfamily > TGA transcription factor activity > transcription factor (TGA) (19); RNA biosynthesis > transcriptional regulation > bZIP  transcription factor superfamily > TGA transcription factor activity > transcriptional co-activator (BOP) (4)

RNA biosynthesis > transcriptional regulation > bZIP  transcription factor superfamily > TGA transcription factor activity > transcription factor (TGA) (19):
- LOC542756 (uncharacterized LOC542756)
- LOC100274089 (uncharacterized LOC100274089)
- LOC100279481 (uncharacterized LOC100279481)
- LOC109944035 (transcription factor TGAL7)
- LOC100217305 (uncharacterized LOC100217305)
- LOC100274148 (uncharacterized LOC100274148)
- LOC541670 (liguleless 2)
- LOC103626859 (transcription factor TGAL9)
- LOC100192658 (uncharacterized LOC100192658)
- LOC100279873 (uncharacterized LOC100279873)
- LOC103636459 (transcription factor LG2-like)
- LOC100284557 (uncharacterized LOC100284557)
- LOC100192007 (uncharacterized LOC100192007)
- LOC100383078 (uncharacterized LOC100383078)
- LOC100272950 (uncharacterized LOC100272950)
- LOC103640762 (transcription factor TGAL11)
- LOC100384496 (uncharacterized LOC100384496)
- LOC100193779 (uncharacterized LOC100193779)
- LOC542407 (octopine synthase binding factor 3)

RNA biosynthesis > transcriptional regulation > bZIP  transcription factor superfamily > TGA transcription factor activity > transcriptional co-activator (BOP) (4):
LOC103650745, LOC103647110, LOC100272726, LOC103640657
